Pathway: Aminoacyl-tRNA biosynthesis - Sphaerotilus sulfidivorans
KEGG pathway snn00970
Organism: Sphaerotilus sulfidivorans (Prokaryotes > Bacteria > Betaproteobacteria > Sphaerotilus)
The steps and any description are KEGG's general ones. This genome's genes are matched to them by orthology.
Class: Genetic Information Processing > Translation

Reactions:
- L-Tyrosine => L-Tyrosyl-tRNA(Tyr). ATP + L-Tyrosine + tRNA(Tyr) <=> AMP + Diphosphate + L-Tyrosyl-tRNA(Tyr) (R02918, EC 6.1.1.1). Catalysed by tyrosyl-tRNA synthetase: EWH46_14015.
- L-Alanine => L-Alanyl-tRNA. ATP + L-Alanine + tRNA(Ala) <=> AMP + Diphosphate + L-Alanyl-tRNA (R03038, EC 6.1.1.7). Catalysed by alanyl-tRNA synthetase: alaS (EWH46_09110).
- L-Arginine => L-Arginyl-tRNA(Arg). ATP + L-Arginine + tRNA(Arg) <=> AMP + Diphosphate + L-Arginyl-tRNA(Arg) (R03646, EC 6.1.1.19). Catalysed by arginyl-tRNA synthetase: EWH46_17055.
- L-Asparaginyl-tRNA(Asn) => L-Aspartyl-tRNA(Asn). L-Asparaginyl-tRNA(Asn) + L-Glutamate + Orthophosphate + ADP <=> L-Aspartyl-tRNA(Asn) + L-Glutamine + ATP + H2O (R04212, EC 6.3.5.6). Catalysed by aspartyl-tRNA(Asn)/glutamyl-tRNA(Gln) amidotransferase subunit A: EWH46_06860, gatA (EWH46_14790); aspartyl-tRNA(Asn)/glutamyl-tRNA(Gln) amidotransferase subunit B: gatB (EWH46_17240); aspartyl-tRNA(Asn)/glutamyl-tRNA(Gln) amidotransferase subunit C: gatC (EWH46_14795).
- L-Cysteine => L-Cysteinyl-tRNA(Cys). ATP + L-Cysteine + tRNA(Cys) <=> AMP + Diphosphate + L-Cysteinyl-tRNA(Cys) (R03650, EC 6.1.1.16). Catalysed by cysteinyl-tRNA synthetase: EWH46_05815.
- L-Glutamine => Glutaminyl-tRNA. ATP + L-Glutamine + tRNA(Gln) <=> AMP + Diphosphate + Glutaminyl-tRNA (R03652, EC 6.1.1.18). Catalysed by glutaminyl-tRNA synthetase: EWH46_10120.
- Glutaminyl-tRNA => L-Glutamyl-tRNA(Gln). Glutaminyl-tRNA + L-Glutamate + Orthophosphate + ADP <=> L-Glutamyl-tRNA(Gln) + L-Glutamine + ATP + H2O (R03905, EC 6.3.5.7). Catalysed by aspartyl-tRNA(Asn)/glutamyl-tRNA(Gln) amidotransferase subunit A: EWH46_06860, gatA; aspartyl-tRNA(Asn)/glutamyl-tRNA(Gln) amidotransferase subunit B: gatB; aspartyl-tRNA(Asn)/glutamyl-tRNA(Gln) amidotransferase subunit C: gatC.
- Glycine => Glycyl-tRNA(Gly). ATP + Glycine + tRNA(Gly) <=> AMP + Diphosphate + Glycyl-tRNA(Gly) (R03654, EC 6.1.1.14). Catalysed by glycyl-tRNA synthetase alpha chain: glyQ (EWH46_15910); glycyl-tRNA synthetase beta chain: EWH46_15915.
- L-Histidine => L-Histidyl-tRNA(His). ATP + L-Histidine + tRNA(His) <=> AMP + Diphosphate + L-Histidyl-tRNA(His) (R03655, EC 6.1.1.21). Catalysed by histidyl-tRNA synthetase: EWH46_06770.
- L-Isoleucine => L-Isoleucyl-tRNA(Ile). ATP + L-Isoleucine + tRNA(Ile) <=> AMP + Diphosphate + L-Isoleucyl-tRNA(Ile) (R03656, EC 6.1.1.5). Catalysed by isoleucyl-tRNA synthetase: EWH46_04220.
- L-Leucine => L-Leucyl-tRNA. ATP + L-Leucine + tRNA(Leu) <=> AMP + Diphosphate + L-Leucyl-tRNA (R03657, EC 6.1.1.4). Catalysed by leucyl-tRNA synthetase: EWH46_16340.
- L-Lysine => L-Lysyl-tRNA. ATP + L-Lysine + tRNA(Lys) <=> AMP + Diphosphate + L-Lysyl-tRNA (R03658, EC 6.1.1.6). Catalysed by lysyl-tRNA synthetase, class II: lysS (EWH46_01095).
- L-Methionine => L-Methionyl-tRNA. ATP + L-Methionine + tRNA(Met) <=> AMP + Diphosphate + L-Methionyl-tRNA (R03659, EC 6.1.1.10). Catalysed by methionyl-tRNA synthetase: EWH46_04310.
- L-Methionyl-tRNA + 10-Formyltetrahydrofolate <=> Tetrahydrofolate + N-Formylmethionyl-tRNA (R03940, EC 2.1.2.9). Catalysed by methionyl-tRNA formyltransferase: EWH46_16810.
- L-Phenylalanine => L-Phenylalanyl-tRNA(Phe). ATP + L-Phenylalanine + tRNA(Phe) <=> AMP + Diphosphate + L-Phenylalanyl-tRNA(Phe) (R03660, EC 6.1.1.20). Catalysed by phenylalanyl-tRNA synthetase alpha chain: EWH46_08350; phenylalanyl-tRNA synthetase beta chain: EWH46_08355.
- L-Proline => L-Prolyl-tRNA(Pro). ATP + L-Proline + tRNA(Pro) <=> AMP + Diphosphate + L-Prolyl-tRNA(Pro) (R03661, EC 6.1.1.15). Catalysed by prolyl-tRNA synthetase: EWH46_02775.
- L-Serine => L-Seryl-tRNA(Ser). ATP + L-Serine + tRNA(Ser) <=> AMP + Diphosphate + L-Seryl-tRNA(Ser) (R03662, EC 6.1.1.11). Catalysed by seryl-tRNA synthetase: EWH46_13285.
- L-Threonine => L-Threonyl-tRNA(Thr). ATP + L-Threonine + tRNA(Thr) <=> AMP + Diphosphate + L-Threonyl-tRNA(Thr) (R03663, EC 6.1.1.3). Catalysed by threonyl-tRNA synthetase: thrS (EWH46_08330).
- L-Tryptophan => L-Tryptophanyl-tRNA(Trp). ATP + L-Tryptophan + tRNA(Trp) <=> AMP + Diphosphate + L-Tryptophanyl-tRNA(Trp) (R03664, EC 6.1.1.2). Catalysed by tryptophanyl-tRNA synthetase: EWH46_17590.
- L-Valine => L-Valyl-tRNA(Val). ATP + L-Valine + tRNA(Val) <=> AMP + Diphosphate + L-Valyl-tRNA(Val) (R03665, EC 6.1.1.9). Catalysed by valyl-tRNA synthetase: EWH46_02055.
- L-Aspartate => L-Aspartyl-tRNA(Asp). tRNA(Asp) + L-Aspartate + ATP <=> L-Aspartyl-tRNA(Asp) + Diphosphate + AMP (R05577, EC 6.1.1.12). Catalysed by aspartyl-tRNA synthetase: aspS (EWH46_15010).
- L-Glutamate => L-Glutamyl-tRNA(Glu). tRNA(Glu) + L-Glutamate + ATP <=> L-Glutamyl-tRNA(Glu) + Diphosphate + AMP (R05578, EC 6.1.1.17). Catalysed by glutamyl-tRNA synthetase: EWH46_05930.
- L-Serine => L-Seryl-tRNA(Sec). ATP + L-Serine + tRNA(Sec) <=> AMP + Diphosphate + L-Seryl-tRNA(Sec) (R08218, EC 6.1.1.11). Catalysed by seryl-tRNA synthetase: EWH46_13285.

Other genes on the map:
- EWH46_13460: tRNA-Ala [K14218]
- EWH46_10400: tRNA-Ala [K14218]
- EWH46_05935: tRNA-Ala [K14218]
- EWH46_05960: tRNA-Ala [K14218]
- EWH46_18075: tRNA-Ala [K14218]
- EWH46_18100: tRNA-Ala [K14218]
- EWH46_18125: tRNA-Ala [K14218]
- EWH46_08215: tRNA-Arg [K14219]
- EWH46_12550: tRNA-Arg [K14219]
- EWH46_11200: tRNA-Arg [K14219]
- EWH46_13010: tRNA-Arg [K14219]
- EWH46_13015: tRNA-Arg [K14219]
- EWH46_13020: tRNA-Arg [K14219]
- EWH46_05635: tRNA-Asn [K14220]
- EWH46_05640: tRNA-Asn [K14220]
- EWH46_05945: tRNA-Asp [K14221]
- EWH46_05955: tRNA-Asp [K14221]
- EWH46_05970: tRNA-Asp [K14221]
- EWH46_05345: tRNA-Cys [K14222]
- EWH46_02470: tRNA-Gln [K14223]
- EWH46_05940: tRNA-Glu [K14224]
- EWH46_05950: tRNA-Glu [K14224]
- EWH46_05965: tRNA-Glu [K14224]
- EWH46_00850: tRNA-Gly [K14225]
- EWH46_10225: tRNA-Gly [K14225]
- EWH46_05340: tRNA-Gly [K14225]
- EWH46_05350: tRNA-Gly [K14225]
- EWH46_05360: tRNA-Gly [K14225]
- EWH46_06325: tRNA-His [K14226]
- EWH46_13465: tRNA-Ile [K14227]
- EWH46_18070: tRNA-Ile [K14227]
- EWH46_18095: tRNA-Ile [K14227]
- EWH46_18120: tRNA-Ile [K14227]
- EWH46_06830: tRNA-Leu [K14228]
- EWH46_05315: tRNA-Leu [K14228]
- EWH46_05355: tRNA-Leu [K14228]
- EWH46_10885: tRNA-Leu [K14228]
- EWH46_02985: tRNA-Leu [K14228]
- EWH46_06835: tRNA-Leu [K14228]
- EWH46_06840: tRNA-Leu [K14228]
- EWH46_09680: tRNA-Lys [K14229]
- EWH46_09665: tRNA-Lys [K14229]
- EWH46_09670: tRNA-Lys [K14229]
- EWH46_09675: tRNA-Lys [K14229]
- EWH46_15440: tRNA-Met [K14230]
- EWH46_02530: tRNA-Met [K14230]
- EWH46_14405: tRNA-Met [K14230]
- EWH46_15445: tRNA-Met [K14230]
- EWH46_15090: tRNA-Phe [K14231]
- EWH46_08370: tRNA-Pro [K14232]
- EWH46_04665: tRNA-Pro [K14232]
- EWH46_04670: tRNA-Pro [K14232]
- EWH46_08205: tRNA-Pro [K14232]
- EWH46_12020: tRNA-Ser [K14233]
- EWH46_05840: tRNA-Ser [K14233]
- EWH46_08040: tRNA-Ser [K14233]
- EWH46_13290: tRNA-Ser [K14233]
- EWH46_00855: tRNA-Thr [K14234]
- EWH46_11955: tRNA-Thr [K14234]
- EWH46_12840: tRNA-Thr [K14234]
- EWH46_00865: tRNA-Trp [K14235]
- EWH46_00845: tRNA-Tyr [K14236]
- EWH46_08720: tRNA-Val [K14237]
- EWH46_08725: tRNA-Val [K14237]
- EWH46_08730: tRNA-Val [K14237]
- EWH46_06315: tRNA-Val [K14237]
- EWH46_13390: tRNA-Val [K14237]
